# Glycerolipid metabolism - Lactobacillus panisapium
KEGG pathway lpai00561
Organism: Lactobacillus panisapium (Prokaryotes > Bacteria > Bacilli > Lactobacillus)
Derived from the reference map by orthology, which does not show that the pathway is active here.
Class: Metabolism > Lipid metabolism

## Reactions
* 1-Acyl-sn-glycerol 3-phosphate => Phosphatidate. Phosphatidate + CoA <=> 1-Acyl-sn-glycerol 3-phosphate + Acyl-CoA (R02241, EC 2.3.1.51). Catalysed by 1-acyl-sn-glycerol-3-phosphate acyltransferase: GYM71_05890.
* Glycerol => sn-Glycerol 3-phosphate. ATP + Glycerol <=> ADP + sn-Glycerol 3-phosphate (R00847, EC 2.7.1.30). Catalysed by glycerol kinase: glpK (GYM71_04095), glpK (GYM71_09690).
* Acyl phosphate + sn-Glycerol 3-phosphate => 1-Acyl-sn-glycerol 3-phosphate. Acyl phosphate + sn-Glycerol 3-phosphate <=> 1-Acyl-sn-glycerol 3-phosphate + Orthophosphate (R12241, EC 2.3.1.275). Catalysed by acyl phosphate:glycerol-3-phosphate acyltransferase: plsY (GYM71_04940), GYM71_08805.
* 1,2-Diacyl-sn-glycerol => Phosphatidate. ATP + 1,2-Diacyl-sn-glycerol <=> ADP + Phosphatidate (R02240, EC 2.7.1.107). Catalysed by diacylglycerol kinase (ATP): GYM71_03165.
* Diglucosyldiacylglycerol => Glycerophosphoglycoglycerolipid. Phosphatidylglycerol + Diglucosyldiacylglycerol <=> 1,2-Diacyl-sn-glycerol + Glycerophosphoglycoglycerolipid (R05081, EC 2.7.8.20). Catalysed by lipoteichoic acid synthase: GYM71_02675, GYM71_04130.
* 1,2-Diacyl-sn-glycerol => 1,2-Diacyl-3-alpha-D-glucosyl-sn-glycerol. UDP-glucose + 1,2-Diacyl-sn-glycerol <=> UDP + 1,2-Diacyl-3-alpha-D-glucosyl-sn-glycerol (R10850, EC 2.4.1.337). Catalysed by 1,2-diacylglycerol 3-alpha-glucosyltransferase: GYM71_02660.
* alpha-Kojibiosyldiacylglycerol => Glycerophosphoglycoglycerolipid. Phosphatidylglycerol + alpha-Kojibiosyldiacylglycerol <=> 1,2-Diacyl-sn-glycerol + Glycerophosphoglycoglycerolipid (R10849, EC 2.7.8.20). Catalysed by lipoteichoic acid synthase: GYM71_02675, GYM71_04130.
* Glycerone => Glycerone phosphate. Phosphoenolpyruvate + Glycerone <=> Pyruvate + Glycerone phosphate (R01012, EC 2.7.1.121). Catalysed by phosphoenolpyruvate---glycerone phosphotransferase subunit DhaK: dhaK (GYM71_05440); phosphoenolpyruvate---glycerone phosphotransferase subunit DhaL: dhaL (GYM71_05435); phosphoenolpyruvate---glycerone phosphotransferase subunit DhaM: GYM71_05430.
* Acyl-[acyl-carrier protein] => Acyl phosphate. Acyl-[acyl-carrier protein] + Orthophosphate <=> Acyl phosphate + Acyl-carrier protein (R12240, EC 2.3.1.274). Catalysed by phosphate acyltransferase: plsX (GYM71_06070).
